caffeine degradation III (bacteria, via demethylation) in Pleurocladia lacustris
Subsystem of phaeogem Pleurocladia lacustris, a genome-scale metabolic model of Pleurocladia lacustris. It holds 3 reactions and 2 genes.

1. rxn07755
   7-methylxanthine + NAD(P)H + dioxygen + H+ => xanthine + NAD(P)+ + formaldehyde + H2O  (cytosol)
   Genes: P_lacustris_contig739_14002_1

2. xanthine:NAD+ oxidoreductase
   xanthine + NAD+ + H2O <=> urate + NADH + H+  (cytosol)
   Genes: P_lacustris_contig282_8236_1

3. Xanthine:oxygen oxidoreductase
   xanthine + dioxygen + H2O => urate + hydrogen peroxide  (cytosol)
   Genes: P_lacustris_contig282_8236_1